One subsystem of Citrobacter_braakii_strain_FDAARGOS_638_strain_Not_applicable_SEED_model (emmamglass/reconstructor), a genome-scale metabolic model of Citrobacter braakii: 17 reactions and 24 genes.
The model file names no subsystems; reactions are grouped by the subsystem or pathway that their identifiers have in BiGG, VMH, KEGG or MetaCyc, so a group may be only a fragment of its pathway.

1. NADPH:NAD+ oxidoreductase (B-specific), EC 1.6.1.1, 1.6.1.2, 1.6.1.3
   NAD + NADPH <=> NADH + NADP  (cytosol_0)
   Genes: fig|57706.84.peg.1522 or fig|57706.84.peg.3869

2. ATP:NAD+ 2'-phosphotransferase, EC 2.7.1.23
   ATP + NAD <=> NADP + ADP + H+  (cytosol_0)
   Genes: fig|57706.84.peg.5029

3. 2,6-dihydroxypseudooxynicotinehydrolase, EC 3.7.1.-, 3.7.1.19
   H2O + 2,6-Dihydroxypseudooxynicotine <=> H+ + 2,6-Dihydroxypyridine + 4-Methylaminobutyrate  (cytosol_0)
   Genes: fig|57706.84.peg.4403

4. L aspartate oxygen oxidoreductase, EC 1.4.3.16
   O2 + L-Aspartate => H2O2 + H+ + Iminoaspartate  (cytosol_0)
   Genes: fig|57706.84.peg.4994

5. glycerone phosphate iminosuccinate alkyltransferase cyclizing, EC 2.5.1.72
   Glycerone-phosphate + Iminoaspartate => 2 H2O + Phosphate + Quinolinate  (cytosol_0)
   Genes: fig|57706.84.peg.2826

6. Nicotinate nucleotide pyrophosphate phosphoribosyltransferase carboxylating, EC 2.4.2.19
   H+ + PRPP + Quinolinate => CO2 + PPi + Nicotinate ribonucleotide  (cytosol_0)
   Genes: fig|57706.84.peg.2134

7. Nicotinate D-ribonucleotide phosphohydrolase, EC 3.1.3.5
   H2O + Nicotinate ribonucleotide => Phosphate + Nicotinate D-ribonucleoside  (cytosol_0)
   Genes: fig|57706.84.peg.3255 or fig|57706.84.peg.1507 or fig|57706.84.peg.2534 or fig|57706.84.peg.3257 or fig|57706.84.peg.3258

8. Nicotinate D-ribonucleoside:orthophosphate ribosyltransferase, EC 2.4.2.1
   Phosphate + Nicotinate D-ribonucleoside <=> H+ + Niacin + Ribose 1-phosphate  (cytosol_0)
   Genes: fig|57706.84.peg.3114 or fig|57706.84.peg.1996

9. Nicotinate D ribonucleotide diphosphate phosphoribosyltransferase, EC 2.4.2.11
   PPi + Nicotinate ribonucleotide <=> PRPP + Niacin  (cytosol_0)
   Genes: fig|57706.84.peg.3002

10. nicotinamide D ribonucleotide diphosphate phospho alpha D ribosyltransferase, EC 2.4.2.12
   PPi + Nicotinamide ribonucleotide <=> PRPP + Nicotinamide  (cytosol_0)
   Genes: fig|57706.84.peg.871

11. Nicotinamide amidohydrolase, EC 3.5.1.19, 3.5.1.4
   H2O + Nicotinamide => NH3 + Niacin  (cytosol_0)
   Genes: fig|57706.84.peg.4111 or fig|57706.84.peg.3278

12. N-Ribosylnicotinamide:orthophosphate ribosyltransferase, EC 2.4.2.1
   Phosphate + N-Ribosylnicotinamide <=> H+ + Nicotinamide + Ribose 1-phosphate  (cytosol_0)
   Genes: (fig|57706.84.peg.1996 or fig|57706.84.peg.3114) or fig|57706.84.peg.1334

13. ATP:nicotinamide-nucleotide adenylyltransferase, EC 2.7.7.1, 2.7.7.18
   ATP + Nicotinate ribonucleotide <=> PPi + Deamido-NAD  (cytosol_0)
   Genes: fig|57706.84.peg.2713 or fig|57706.84.peg.2713

14. deamido NAD plus ammonia ligase AMP forming, EC 6.3.1.5, 6.3.5.1
   ATP + NH3 + Deamido-NAD => NAD + PPi + AMP + 2 H+  (cytosol_0)
   Genes: fig|57706.84.peg.4083

15. Nicotinamide ribonucleotide phosphohydrolase, EC 3.1.3.5
   H2O + Nicotinamide ribonucleotide => Phosphate + N-Ribosylnicotinamide  (cytosol_0)
   Genes: (fig|57706.84.peg.3258 or fig|57706.84.peg.3257 or fig|57706.84.peg.3255 or fig|57706.84.peg.2534 or fig|57706.84.peg.1507) or fig|57706.84.peg.1626

16. ATP:N-ribosylnicotinamide 5'-phosphotransferase, EC 2.7.1.22
   ATP + N-Ribosylnicotinamide <=> ADP + H+ + Nicotinamide ribonucleotide  (cytosol_0)
   Genes: fig|57706.84.peg.2001 or fig|57706.84.peg.2042

17. ATP:nicotinamide-nucleotide adenylyltransferase, EC 2.7.7.1, 2.7.7.18
   ATP + Nicotinamide ribonucleotide <=> NAD + PPi  (cytosol_0)
   Genes: fig|57706.84.peg.2001 or fig|57706.84.peg.2713

Genes: fig|57706.84.peg.2826, fig|57706.84.peg.3255, fig|57706.84.peg.1507, fig|57706.84.peg.2534, fig|57706.84.peg.3257, fig|57706.84.peg.3258, fig|57706.84.peg.1626, fig|57706.84.peg.2134, fig|57706.84.peg.871, fig|57706.84.peg.4111, fig|57706.84.peg.3278, fig|57706.84.peg.2713, fig|57706.84.peg.1996, fig|57706.84.peg.3114, fig|57706.84.peg.1334, fig|57706.84.peg.2001, fig|57706.84.peg.1522, fig|57706.84.peg.3869, fig|57706.84.peg.3002, fig|57706.84.peg.2042, fig|57706.84.peg.5029, fig|57706.84.peg.4403, fig|57706.84.peg.4994, fig|57706.84.peg.4083

Subsystem: Nicotinate and nicotinamide metabolism